MapMan bin: Multi-process regulation > circadian clock system > circadian clock regulator (FIO1)
Species: Sorghum bicolor
Database: MapMan bin assignment (PLAZA 5.0)
Identifier: 27.1.8
Parent bin: Multi-process regulation > circadian clock system

Genes assigned to this bin (1):
- LOC8068259 (methyltransferase-like protein 16)
